Organism: Oryza alta
Source: MapMan bin assignment (PLAZA 5.0)

Genes assigned to this bin (2):
- GWHGAZTO016834
- GWHGAZTO068573

MapMan bin: Protein translocation > chloroplast > thylakoid membrane SRP insertion system > stromal sorting factor (STIC2)
Identifier: 23.1.7.2
Parent bin: Protein translocation > chloroplast > thylakoid membrane SRP insertion system
